Urate degradation in Zygosaccharomyces mellis

Class: Purine metabolism. Proteins placed by automatic annotation (unreviewed entries).

Sub-pathway: (S)-allantoin from urate
Step 1 of 3: factor independent urate hydroxylase (EC 1.7.3.3). Genes: ZYGM_002366 (A0A4C2E6C6)
  urate + O2 + H2O = 5-hydroxyisourate + H2O2 [RHEA:21368]
